MapMan bin: RNA processing > pre-mRNA splicing > U2-type-intron-specific major spliceosome > U2 small nuclear ribonucleoprotein particle (snRNP) > protein factor (U2A)
Species: Dioscorea dumetorum
Database: MapMan bin assignment (PLAZA 5.0)
Identifier: 16.2.1.2.1
Parent bin: RNA processing > pre-mRNA splicing > U2-type-intron-specific major spliceosome > U2 small nuclear ribonucleoprotein particle (snRNP)

Genes assigned to this bin (2):
- DDU289G0012
- DDU469G0063
